A KEGG organism pathway
Organism: Bacillus pumilus SAFR-032 (Prokaryotes > Bacteria > Bacilli > Bacillus)
Genes are placed on KEGG's reference pathway by orthology. The organism may not use every step.

Reaction sequence 1
Step 1: Chorismate <=> Isochorismate (R01717, EC 5.4.4.2). Catalysed by menaquinone-specific isochorismate synthase: BPUM_2719.
Step 2: Isochorismate => 2-Succinyl-5-enolpyruvyl-6-hydroxy-3-cyclohexene-1-carboxylate. Isochorismate + 2-Oxoglutarate <=> 2-Succinyl-5-enolpyruvyl-6-hydroxy-3-cyclohexene-1-carboxylate + CO2 (R08165, EC 2.2.1.9). Catalysed by 2-succinyl-5-enolpyruvyl-6-hydroxy-3-cyclohexene-1-carboxylate synthase: BPUM_2718.
Step 3: 2-Succinyl-5-enolpyruvyl-6-hydroxy-3-cyclohexene-1-carboxylate => (1R,6R)-6-Hydroxy-2-succinylcyclohexa-2,4-diene-1-carboxylate. 2-Succinyl-5-enolpyruvyl-6-hydroxy-3-cyclohexene-1-carboxylate <=> (1R,6R)-6-Hydroxy-2-succinylcyclohexa-2,4-diene-1-carboxylate + Pyruvate (R08166, EC 4.2.99.20). Catalysed by 2-succinyl-6-hydroxy-2,4-cyclohexadiene-1-carboxylate synthase: BPUM_2717.
Step 4: (1R,6R)-6-Hydroxy-2-succinylcyclohexa-2,4-diene-1-carboxylate => 2-Succinylbenzoate. 2-Succinylbenzoate + H2O <=> (1R,6R)-6-Hydroxy-2-succinylcyclohexa-2,4-diene-1-carboxylate (R04031, EC 4.2.1.113). Catalysed by o-succinylbenzoate synthase: BPUM_2714.
Step 5: 2-Succinylbenzoate => 2-Succinylbenzoyl-CoA. ATP + 2-Succinylbenzoate + CoA <=> AMP + Diphosphate + 2-Succinylbenzoyl-CoA (R04030, EC 6.2.1.26). Catalysed by o-succinylbenzoate---CoA ligase: BPUM_2715.
Step 6: 2-Succinylbenzoyl-CoA <=> 1,4-Dihydroxy-2-naphthoyl-CoA. 2-Succinylbenzoyl-CoA <=> 1,4-Dihydroxy-2-naphthoyl-CoA + H2O (R07263, EC 4.1.3.36). Catalysed by naphthoate synthase: BPUM_2716.
Step 7: 1,4-Dihydroxy-2-naphthoyl-CoA => 1,4-Dihydroxy-2-naphthoate. 1,4-Dihydroxy-2-naphthoyl-CoA + H2O <=> 1,4-Dihydroxy-2-naphthoate + CoA (R07262, EC 3.1.2.28). Catalysed by 1,4-dihydroxy-2-naphthoyl-CoA hydrolase: BPUM_2836.
Step 8: 1,4-Dihydroxy-2-naphthoate + all-trans-Polyprenyl diphosphate => Demethylmenaquinol. all-trans-Polyprenyl diphosphate + 1,4-Dihydroxy-2-naphthoate <=> Demethylmenaquinol + Diphosphate + CO2 (R10757, EC 2.5.1.74). Catalysed by 1,4-dihydroxy-2-naphthoate polyprenyltransferase: BPUM_2720.
Step 9: Demethylmenaquinol => Menaquinol. Demethylmenaquinol + S-Adenosyl-L-methionine <=> Menaquinol + S-Adenosyl-L-homocysteine (R09736, EC 2.1.1.163). Catalysed by demethylmenaquinone methyltransferase / 2-methoxy-6-polyprenyl-1,4-benzoquinol methylase: BPUM_2006.

Further reactions
2-Methoxy-6-all-trans-polyprenyl-1,4-benzoquinol => 5-Methoxy-2-methyl-3-(all-trans-polyprenyl)benzene-1,4-diol. S-Adenosyl-L-methionine + 2-Methoxy-6-all-trans-polyprenyl-1,4-benzoquinol <=> S-Adenosyl-L-homocysteine + 5-Methoxy-2-methyl-3-(all-trans-polyprenyl)benzene-1,4-diol (R09737, EC 2.1.1.201). Catalysed by demethylmenaquinone methyltransferase / 2-methoxy-6-polyprenyl-1,4-benzoquinol methylase: BPUM_2006.
Phylloquinone => Phylloquinol. Phylloquinone + NADH + H+ <=> Phylloquinol + NAD+ (R03816, EC 1.6.5.2). Catalysed by NAD(P)H dehydrogenase (quinone): BPUM_0365, BPUM_2597; NAD(P)H dehydrogenase (quinone): BPUM_0860, BPUM_3713; NAD(P)H dehydrogenase (quinone): BPUM_1671.
Menaquinone => Menaquinol. Menaquinone + H+ + NADH <=> Menaquinol + NAD+ (R02964, EC 1.6.5.2). Catalysed by NAD(P)H dehydrogenase (quinone): BPUM_0365, BPUM_2597; NAD(P)H dehydrogenase (quinone): BPUM_0860, BPUM_3713; NAD(P)H dehydrogenase (quinone): BPUM_1671.
2-Polyprenyl-6-methoxy-1,4-benzoquinone + S-Adenosyl-L-methionine <=> 2-Polyprenyl-3-methyl-6-methoxy-1,4-benzoquinone + S-Adenosyl-L-homocysteine (R08774). Catalysed by demethylmenaquinone methyltransferase / 2-methoxy-6-polyprenyl-1,4-benzoquinol methylase: BPUM_2006.

This pathway is Ubiquinone and other terpenoid-quinone biosynthesis - Bacillus pumilus SAFR-032.
KEGG pathway bpu00130
Class: Metabolism > Metabolism of cofactors and vitamins

Modules complete in this genome
Menaquinone biosynthesis, chorismate (+ polyprenyl-PP) => menaquinol (M00116)
